EMBL GEMs Duganella zoogloeoides ATCC 25935: Citric Acid Cycle
Organism: Duganella zoogloeoides ATCC 25935
12 reactions and 14 genes.
The model file names no subsystems; reactions are grouped by the subsystem or pathway that their identifiers have in BiGG, VMH, KEGG or MetaCyc, so a group may be only a fragment of its pathway.

- CoA + S Succinyldihydrolipoamide => Succinyl-CoA + Dihydrolipoamide in the cytosol. Oxoglutarate dehydrogenase (dihydrolipoamide S-succinyltransferase) (EC 2.3.1.61), encoded by odhB [WP_019920481_1].
- ATP + CoA + Succinate <=> ADP + Phosphate + Succinyl-CoA in the cytosol. Succinyl-CoA synthetase (ADP-forming) (EC 6.2.1.5), encoded by sucD [WP_019923788_1] and sucC [WP_026637624_1].
- Fumarate + H2O <=> L-Malate in the cytosol. Fumarase (EC 4.2.1.2), encoded by F460_RS0110310 [WP_019921628_1] or fumC [WP_019921737_1].
- L-Malate + NAD+ <=> H+ + NADH + Oxaloacetate in the cytosol. Malate dehydrogenase (EC 1.1.1.37), encoded by F460_RS0104515 [WP_026637038_1].
- Acetyl-CoA + H2O + Oxaloacetate => Citrate + CoA + H+ in the cytosol. Citrate synthase (EC 2.3.3.3), encoded by gltA [WP_019920489_1].
- Citrate <=> Isocitrate in the cytosol. Aconitase (EC 4.2.1.3), encoded by F460_RS0102420 [WP_026636957_1] or acnA [WP_026637040_1].
- Cis-Aconitate + H2O <=> Isocitrate in the cytosol. Aconitase (half-reaction B, Isocitrate hydro-lyase) (EC 4.2.1.3), encoded by F460_RS0102420 [WP_026636957_1] or acnA [WP_026637040_1].
- Isocitrate + NADP+ <=> 2-Oxoglutarate + CO2 + NADPH in the cytosol. Isocitrate dehydrogenase (NADP) (EC 1.1.1.42), encoded by F460_RS0111595 [WP_019921880_1] or F460_RS0113605 [WP_019922272_1].
- 2-Oxoglutarate + CoA + NAD+ => CO2 + NADH + Succinyl-CoA in the cytosol. 2-Oxogluterate dehydrogenase (EC 2.3.1.61), encoded by lpdA [WP_019920479_1] and odhB [WP_019920481_1] and F460_RS0104445 [WP_019920482_1].
- Citrate <=> Cis-Aconitate + H2O in the cytosol. Aconitase (half-reaction A, Citrate hydro-lyase) (EC 4.2.1.3), encoded by F460_RS0102420 [WP_026636957_1] or acnA [WP_026637040_1].
- L-Malate + Ubiquinone-8 => Oxaloacetate + Ubiquinol-8 in the cytosol. Malate dehydrogenase (ubiquinone 8 as acceptor), encoded by mqo [WP_051120355_1].
- L-Malate + Menaquinone 8 => Menaquinol 8 + Oxaloacetate in the cytosol. Malate dehydrogenase (menaquinone 8 as acceptor), encoded by mqo [WP_051120355_1].